Translation factors in Flammeovirga MY04

Genome GCF_001682195.2 (Bacteroidota); 11 of 21 orthologous groups present.

- SUI1, Translation initiation factor 1 (eIF-1/SUI1) (COG0023): MY04_RS01750 (WP_066205442.1, 118 aa)
- TufA, Translation elongation factor EF-Tu, a GTPase (COG0050): MY04_RS18595 (WP_066212149.1, 392 aa)
- Pth, Peptidyl-tRNA hydrolase (COG0193; EC 3.1.1.29): MY04_RS18925 (WP_066212269.1, 186 aa)
- PrfA, Protein chain release factor RF1 (COG0216): MY04_RS14615 (WP_066210718.1, 357 aa)
- Efp, Translation elongation factor P (EF-P)/translation initiation factor 5A (eIF-5A) (COG0231): MY04_RS05395 (WP_066207421.1, 189 aa)
- Tsf, Translation elongation factor EF-Ts (COG0264): MY04_RS16455 (WP_066211387.1, 276 aa)
- InfC, Translation initiation factor IF-3 (COG0290): MY04_RS06820 (WP_066207949.1, 172 aa)
- InfA, Translation initiation factor IF-1 (COG0361): MY04_RS18430 (WP_044228392.1, 72 aa)
- FusA, Translation elongation factor EF-G, a GTPase (COG0480): MY04_RS14730 (WP_084005901.1, 712 aa), MY04_RS14745 (WP_084005902.1, 712 aa)
- InfB, Translation initiation factor IF-2, a GTPase (COG0532): MY04_RS09550 (WP_066209006.1, 1101 aa)
- PrfB, Protein chain release factor PrfB (COG1186): MY04_RS01315 (WP_066205206.1, 357 aa)
Not found in this genome: SUI2 (COG1093), GCD2 (COG1184), eRF1 (COG1503), GCD7 (COG1601), TIF6 (COG1976), EFB1 (COG2092), SelB (COG3276), PrfC (COG4108), TEF1 (COG5256), GCD11 (COG5257)
